# Benzoate degradation - Occallatibacter riparius
KEGG pathway orp00362
Organism: Occallatibacter riparius (Prokaryotes > Bacteria > Acidobacteriota > Occallatibacter)
Genes are placed on KEGG's reference pathway by orthology. The organism may not use every step.
Only part of this genome's gene assignments is listed here.
Class: Metabolism > Xenobiotics biodegradation and metabolism

## Reactions
- 2-Oxo-2,3-dihydrofuran-5-acetate => 3-Oxoadipate. 2-Oxo-2,3-dihydrofuran-5-acetate + H2O <=> 3-Oxoadipate (R02991, EC 3.1.1.24). Catalysed by 3-oxoadipate enol-lactonase: pcaD (MOP44_06430).
- 3-Oxoadipyl-CoA => Succinyl-CoA + Acetyl-CoA. Succinyl-CoA + Acetyl-CoA <=> CoA + 3-Oxoadipyl-CoA (R00829, EC 2.3.1.174). Catalysed by 3-oxoadipyl-CoA thiolase: pcaF (MOP44_06410).
- 3,4-Dihydroxybenzoate => 3-Carboxy-cis,cis-muconate. 3,4-Dihydroxybenzoate + Oxygen <=> 3-Carboxy-cis,cis-muconate (R01631, EC 1.13.11.3). Catalysed by protocatechuate 3,4-dioxygenase, alpha subunit: pcaG (MOP44_06420); protocatechuate 3,4-dioxygenase, beta subunit: pcaH (MOP44_06415).
- 3-Carboxy-cis,cis-muconate => 2-Carboxy-2,5-dihydro-5-oxofuran-2-acetate. 2-Carboxy-2,5-dihydro-5-oxofuran-2-acetate <=> 3-Carboxy-cis,cis-muconate (R03307, EC 5.5.1.2). Catalysed by 3-carboxy-cis,cis-muconate cycloisomerase: MOP44_06425.
- 2-Carboxy-2,5-dihydro-5-oxofuran-2-acetate <=> 2-Oxo-2,3-dihydrofuran-5-acetate. 2-Carboxy-2,5-dihydro-5-oxofuran-2-acetate <=> 2-Oxo-2,3-dihydrofuran-5-acetate + CO2 (R03470, EC 4.1.1.44). Catalysed by 4-carboxymuconolactone decarboxylase: pcaC (MOP44_06435).
- Acetoacetyl-CoA => Acetyl-CoA. 2 Acetyl-CoA <=> CoA + Acetoacetyl-CoA (R00238, EC 2.3.1.9). Catalysed by acetyl-CoA C-acetyltransferase: MOP44_12035, bktB (MOP44_16065).
